A KEGG organism pathway
Organism: Polynucleobacter arcticus (Prokaryotes > Bacteria > Betaproteobacteria > Polynucleobacter)
Projected from a reference pathway through KEGG orthologs, so not all of it need apply to this organism.

Genes:
- mfd (DN92_05655): transcription-repair coupling factor [K03723; EC 5.6.2.4]
- DN92_09710: excinuclease ABC subunit UvrA [K03701]
- DN92_07660: excinuclease ABC subunit [K03702]
- DN92_07930: excinuclease ABC subunit [K03703]

Name of this pathway: Nucleotide excision repair - Polynucleobacter arcticus
KEGG pathway pard03420
Class: Genetic Information Processing > Replication and repair

Nucleotide excision repair (NER) is a mechanism to recognize and repair bulky DNA damage caused by compounds, environmental carcinogens, and exposure to UV-light. In humans hereditary defects in the NER pathway are linked to at least three diseases: xeroderma pigmentosum (XP), Cockayne syndrome (CS), and trichothiodystrophy (TTD). The repair of damaged DNA involves at least 30 polypeptides within two different sub-pathways of NER known as transcription-coupled repair (TCR-NER) and global genome repair (GGR-NER). TCR refers to the expedited repair of lesions located in the actively transcribed strand of genes by RNA polymerase II (RNAP II). In GGR-NER the first step of damage recognition involves XPC-hHR23B complex together with XPE complex (in prokaryotes, uvrAB complex). The following steps of GGR-NER and TCR-NER are similar.
